A KEGG organism pathway
Organism: Trypanosoma cruzi (Eukaryotes > Protists > Euglenozoa > Kinetoplasts)
The steps and any description are KEGG's general ones. This genome's genes are matched to them by orthology.

Genes:
* 505939.60: ribonuclease H1 [K03469; EC 3.1.26.4]
* 506351.40: ribonuclease H1 [K03469; EC 3.1.26.4]
* 503891.70: ribonuclease HII [K03470; EC 3.1.26.4]
* 510287.60: ribonuclease HII [K03470; EC 3.1.26.4]
* 510901.60: replication factor A, 51kDa subunit [K07466]
* 507913.30: proliferative cell nuclear antigen (PCNA) [K04802]
* 508277.150: proliferative cell nuclear antigen (PCNA) [K04802]
* 511867.110: flap endonuclease-1 (FEN-1) [K04799; EC 3.1.-.-]
* 506835.120: DNA ligase I [K10747; EC 6.5.1.1, 6.5.1.6, 6.5.1.7]
* 506945.80: DNA ligase I [K10747; EC 6.5.1.1, 6.5.1.6, 6.5.1.7]
* 508837.180: DNA polymerase I alpha catalytic subunit [K02320; EC 2.7.7.7]
* 504217.4: hypothetical protein [K02321]
* 511809.70: DNA primase small subunit [K02684; EC 2.7.7.102]
* 504867.80: DNA primase large subunit [K02685]
* 510943.140: DNA primase large subunit [K02685]
* 507265.30: DNA polymerase delta catalytic subunit [K02327; EC 2.7.7.7]
* 509215.10: DNA polymerase delta catalytic subunit [K02327; EC 2.7.7.7]
* 510259.6: DNA polymerase delta catalytic subunit [K02327; EC 2.7.7.7]
* 503879.10: DNA polymerase delta subunit 2 [K02328]
* 509455.70: DNA polymerase delta subunit 2 [K02328]
* 506147.180: DNA polymerase epsilon catalytic subunit [K02324; EC 2.7.7.7]
* 510733.60: DNA polymerase epsilon catalytic subunit [K02324; EC 2.7.7.7]
* 509671.160: DNA polymerase epsilon subunit B [K02325; EC 2.7.7.7]
* 510763.80: DNA polymerase epsilon subunit B [K02325; EC 2.7.7.7]
* 506933.40: minichromosome maintenance (MCM) complex subunit [K02540; EC 5.6.2.3]
* 504157.40: minichromosome maintenance (MCM) complex subunit [K02541; EC 5.6.2.3]
* 511109.100: minichromosome maintenance (MCM) complex subunit [K02541; EC 5.6.2.3]
* 509023.130: minichromosome maintenance (MCM) complex subunit [K02212; EC 5.6.2.3]
* 511127.140: minichromosome maintenance (MCM) complex subunit [K02212; EC 5.6.2.3]
* 508647.140: minichromosome maintenance (MCM) complex subunit [K02209; EC 5.6.2.3]
* 507527.30: minichromosome maintenance (MCM) complex subunit [K02542; EC 5.6.2.3]
* 508707.210: minichromosome maintenance (MCM) complex subunit [K02210; EC 5.6.2.3]
* 510821.50: replication Factor A 28 kDa subunit [K10739]
* 508647.40: replication factor C, subunit 1 [K10754]
* 511517.80: replication factor C, subunit 2 [K10755]
* 511589.160: replication factor C, subunit 4 [K10755]
* 511741.30: replication factor C, subunit 2 [K10755]
* 506247.270: replication factor C, subunit 5 [K10756]
* 510661.270: replication factor C, subunit 3 [K10756]
* 510737.110: replication factor C, subunit 3 [K10756]
* 508661.50: ribonuclease H [K10743; EC 3.1.26.4]
* 510293.70: ribonuclease H [K10743; EC 3.1.26.4]

This pathway is DNA replication - Trypanosoma cruzi.
KEGG pathway tcr03030
Class: Genetic Information Processing > Replication and repair
